# RNA processing > organelle machinery > post-transcriptional gene expression regulation > plastidial mRNA chaperone (RLSB/BSF)

Organism: Secale cereale
Source: MapMan bin assignment (PLAZA 5.0)

Genes assigned to this bin (2):
- GWHGASIY015072
- GWHGASIY004536

Identifier: 16.11.5.1
Parent bin: RNA processing > organelle machinery > post-transcriptional gene expression regulation
